D-glycero-D-manno-heptose 7-phosphate biosynthesis in Providencia heimbachae ATCC 35613

Class: Carbohydrate biosynthesis. Proteins placed by automatic annotation (unreviewed entries).

Sub-pathway: D-glycero-alpha-D-manno-heptose 7-phosphate and D-glycero-beta-D-manno-heptose 7-phosphate from sedoheptulose 7-phosphate
Step 1 of 1: D-sedoheptulose-7-phosphate isomerase (EC 5.3.1.28). Genes: gmhA (M998_2972, A0A1B7JPH1)
  2 D-sedoheptulose 7-phosphate = D-glycero-alpha-D-manno-heptose 7-phosphate + D-glycero-beta-D-manno-heptose 7-phosphate [RHEA:27489]
